DNA damage response > DNA repair polymerase activities > DNA polymerase zeta heterodimer > processivity subunit REV7
Lotus japonicus, MapMan bin assignment (PLAZA 5.0)

Identifier: 14.2.6.2
Parent bin: DNA damage response > DNA repair polymerase activities > DNA polymerase zeta heterodimer

Genes assigned to this bin (2):
- Lj3g0016125
- Lj3g0018815
